# B6SWB1
Organism: Zea mays

Ligands in cell-cell communication lists:
- A0A1D6G6C4: listed by PlantPhoneDB; from orthologs
- A0A1D6N3D6: listed by PlantPhoneDB; from orthologs
- A0A3L6FCR2: listed by PlantPhoneDB; from orthologs
- B6SYH2: listed by PlantPhoneDB; from orthologs
- B6U501: listed by PlantPhoneDB; from orthologs